Carbohydrate metabolism > sucrose metabolism > translocation
Hordeum vulgare, MapMan bin assignment (PLAZA 5.0)

Identifier: 3.1.3
Parent bin: Carbohydrate metabolism > sucrose metabolism
Child terms with annotated genes: Carbohydrate metabolism > sucrose metabolism > translocation > sucrose transporter (1)

Carbohydrate metabolism > sucrose metabolism > translocation > sucrose transporter (1):
Horvu_MOREX_6H01G592500
